One subsystem of 1032071.3 (emmamglass/PATHGENN), a genome-scale metabolic model of Arcobacter thermotolerans D2610: 16 reactions and 14 genes.
The model file names no subsystems; reactions are grouped by the subsystem or pathway that their identifiers have in BiGG, VMH, KEGG or MetaCyc, so a group may be only a fragment of its pathway.
Gene identifiers with a prefix, such as acre:ACRYA_0309, appear to be sequence matches in KEGG and can belong to other species.

reaction | equation | compartment | EC | gene rule | PMID
Gtp 8,9-Hydrolase | GTP + H2O => Formamidopyrimidine nucleoside triphosphate + H+ | cytosol | 3.5.4.16 | acre:ACRYA_0309 or acre:ACRYA_0084 or wsu:WS2117 | -
Formamidopyrimidine Nucleoside Triphosphate Amidohydrolase | H2O + Formamidopyrimidine nucleoside triphosphate <=> Formate + 2,5-Diaminopyrimidine nucleoside triphosphate + H+ | cytosol | 3.5.4.16 | acre:ACRYA_0309 or acre:ACRYA_0084 or wsu:WS2117 | -
2,5-Diaminopyrimidine Nucleoside Triphosphate Mutase | 2,5-Diaminopyrimidine nucleoside triphosphate <=> 2,5-Diamino-6-(5'-triphosphoryl-3',4'-trihydroxy-2'-oxopentyl)- amino-4-oxopyrimidine | cytosol | 3.5.4.16 | acre:ACRYA_0309 or acre:ACRYA_0084 or wsu:WS2117 | -
2-Amino-4-Hydroxy-6-(Erythro-1,2,3-Trihydroxypropyl) Dihydropteridine Triphosphate Hydrolase | 2,5-Diamino-6-(5'-triphosphoryl-3',4'-trihydroxy-2'-oxopentyl)- amino-4-oxopyrimidine => 7,8-Dihydroneopterin 3'-triphosphate + H2O | cytosol | 3.5.4.16 | acre:ACRYA_0309 or acre:ACRYA_0084 or wsu:WS2117 | -
2-Amino-4-Hydroxy-6-(Erythro-1,2,3-Trihydroxypropyl) Dihydropteridine Triphosphate Phosphohydrolase (Alkaline Optimum) | 3 H2O + 7,8-Dihydroneopterin 3'-triphosphate => Dihydroneopterin + 3 Phosphate + 2 H+ | cytosol | 3.1.3.1 | llm:llmg_1854 | -
Dihydroneopterin Aldolase | Dihydroneopterin <=> Glycolaldehyde + 6-hydroxymethyl dihydropterin | cytosol | 4.1.2.25 | acre:ACRYA_0208 | -
2-amino-4-hydroxy-6-hydroxymethyldihydropteridine diphosphokinase | 6-hydroxymethyl dihydropterin + ATP <=> 2-Amino-4-hydroxy-6-hydroxymethyl-7-8-dihydropteridinediphosphate + AMP + 2 H+ | cytosol | 2.7.6.3 | ask:EI285_07900 | -
(2-amino-4-hydroxy-7,8-dihydropteridin-6-yl)methyl-diphosphate:4-aminobenzoate 2-amino-4-hydroxydihydropteridine-6-methenyltransferase | ABEE + 2-Amino-4-hydroxy-6-hydroxymethyl-7-8-dihydropteridinediphosphate => PPi + Dihydropteroate | cytosol | 2.5.1.15 | acre:ACRYA_1010 | -
7,8-dihydrofolate synthetase | Dihydropteroate + ATP + L-Glutamate => Dihydrofolate + ADP + Phosphate + H+ | cytosol | 6.3.2.12, 6.3.2.17 | acre:ACRYA_0407 | -
2-Amino-4-hydroxy-6-hydroxymethyl-7,8-dihydropteridine:4- | ABEE + 6-hydroxymethyl dihydropterin <=> H2O + Dihydropteroate | cytosol | 2.5.1.15 | acre:ACRYA_1010 | -
2-Amino-4-Hydroxy-6-(Erythro-1,2,3-Trihydroxypropyl) Dihydropteridine Triphosphate Lyase | 7,8-Dihydroneopterin 3'-triphosphate <=> Triphosphate + 6-Pyruvoyltetrahydropterin | cytosol | 4.2.3.12 | ask:EI285_01390 | -
7,8-Dihydroneopterin 3'-Triphosphate Acetaldehyde-Lyase (6-Carboxy-5,6,7,8-Tetrahydropterin And Triphosphate-Forming) | H2O + 7,8-Dihydroneopterin 3'-triphosphate <=> 2-amino-4-oxo-3,4,5,6,7,8-hexahydropteridine-6-carboxylate + H+ + Acetaldehyde + Triphosphate | cytosol | 4.1.2.50 | ask:EI285_01390 | -
Aminodeoxychorismate Synthase | Chorismate + L-Glutamine <=> L-Glutamate + ADC | cytosol | 2.6.1.85 | atp:ATR_0133 | -
Aminodeoxychorismate Lyase | ADC => ABEE + Pyruvate + H+ | cytosol | 4.1.3.38 | acre:ACRYA_1911 | -
7-carboxy-7-carbaguanine:ammonia ligase (ADP-forming) | 2-amino-4-oxo-4,7-dihydro-3H-pyrrolo[2,3-d]pyrimidine-5-carboxylate + ATP + NH3 => 7-Cyano-7-deazaguanine + H2O + ADP + Phosphate + H+ | cytosol | 6.3.4.20 | ask:EI285_01395 | -
Molybdenum Cofactor Biosynthesis Protein 1 | H2O + GTP => 8-amino-2,12,12-trihydroxy-4,4a,5a,6,9,10,11,11a,12,12a-decahydro-[1,3,2]dioxaphosphinino[4',5':5,6]pyrano[3,2-g]pteridine 2-oxide + PPi + H+ | cytosol | 4.1.99.18 | acre:ACRYA_0266 or abri:DFR85_10075 | -

Genes: acre:ACRYA_0309, acre:ACRYA_0084, wsu:WS2117, acre:ACRYA_1911, acre:ACRYA_0407, atp:ATR_0133, ask:EI285_07900, llm:llmg_1854, acre:ACRYA_1010, acre:ACRYA_0208, ask:EI285_01390, ask:EI285_01395, acre:ACRYA_0266, abri:DFR85_10075

Subsystem: Folate biosynthesis